Cobalamin transport and metabolism - Klebsiella terrigena
KEGG pathway rtg04980
Organism: Klebsiella terrigena (Prokaryotes > Bacteria > Enterobacteria > Klebsiella)
Genes are placed on KEGG's reference pathway by orthology. The organism may not use every step.
Class: Organismal Systems > Digestive system

Interactions and regulation (reference wiring, genes placed by orthology)
* Key: -> activation, -| inhibition, => induced expression, =| repressed expression, --- binding, -+- dissociation, ..> indirect effect, -/- lost interaction, ... state change.
* yvqK -> Cob(II)alamin (binding/association)

Genes
* yvqK (NCTC13098_04666): Cob(I)yrinic acid a,c-diamide adenosyltransferase [K00798; EC 2.5.1.17]
* metH_2 (NCTC13098_06903): Methionine synthase [K00548; EC 2.1.1.13]
* metH_3 (NCTC13098_06904): Methionine synthase [K00548; EC 2.1.1.13]
* metH_4 (NCTC13098_06905): Methionine synthase [K00548; EC 2.1.1.13]
